A KEGG organism pathway
Organism: Metarhizium brunneum (Eukaryotes > Fungi > Ascomycetes > Sordariomycetes)
Derived from the reference map by orthology, which does not show that the pathway is active here.

Reactions
- UDP-glucose => UDP-glucuronate. UDP-glucose + H2O + 2 NAD+ <=> UDP-glucuronate + 2 NADH + 2 H+ (R00286, EC 1.1.1.22). Catalysed by UDPglucose 6-dehydrogenase: UGD4 (26241684).
- D-Mannose 1-phosphate <=> GDP-mannose. GTP + D-Mannose 1-phosphate <=> Diphosphate + GDP-mannose (R00885, EC 2.7.7.13). Catalysed by mannose-1-phosphate guanylyltransferase: G6M90_00g035340 (26239492), mpg1 (26239730); mannose-1-phosphate guanylyltransferase: xanB_0 (26245033).
- Ferricytochrome b5 => Ferrocytochrome b5. NADH + 2 Ferricytochrome b5 <=> NAD+ + 2 Ferrocytochrome b5 + H+ (R00100, EC 1.6.2.2). Catalysed by cytochrome-b5 reductase: CBR1 (26238620), MCR1 (26239023), cbr1 (26242359), mcr1 (26242843).
- D-Glucose 1-phosphate <=> UDP-glucose. UTP + D-Glucose 1-phosphate <=> Diphosphate + UDP-glucose (R00289, EC 2.7.7.9). Catalysed by UTP--glucose-1-phosphate uridylyltransferase: G6M90_00g101420 (26240628).
- N-Acetyl-alpha-D-glucosamine 1-phosphate => UDP-N-acetyl-alpha-D-glucosamine. UTP + N-Acetyl-alpha-D-glucosamine 1-phosphate <=> Diphosphate + UDP-N-acetyl-alpha-D-glucosamine (R00416, EC 2.7.7.23). Catalysed by UDP-N-acetylglucosamine/UDP-N-acetylgalactosamine diphosphorylase: UAP1 (26242901).

Name of this pathway: O-Antigen nucleotide sugar biosynthesis - Metarhizium brunneum
KEGG pathway mbrn00541
Class: Metabolism > Glycan biosynthesis and metabolism
